# Protein translocation > mitochondrion > inner mitochondrion membrane TIM22 insertion system > component Tim9

Organism: Zea mays
Source: MapMan bin assignment (MapMan store resource 537)

Genes assigned to this bin (1):
- LOC100285519 (uncharacterized LOC100285519)

Identifier: 23.2.4.3
Parent bin: Protein translocation > mitochondrion > inner mitochondrion membrane TIM22 insertion system
